Pathway: Cationic antimicrobial peptide (CAMP) resistance - Metabacillus litoralis
KEGG pathway mlit01503
Organism: Metabacillus litoralis (Prokaryotes > Bacteria > Bacilli > Metabacillus)
Projected from a reference pathway through KEGG orthologs, so not all of it need apply to this organism.
Class: Human Diseases > Drug resistance: antimicrobial

## Genes
- cwlD (KDJ21_004365): N-acetylmuramoyl-L-alanine amidase CwlD [K01448; EC 3.5.1.28]
- KDJ21_007635: N-acetylmuramoyl-L-alanine amidase [K01448; EC 3.5.1.28]
- KDJ21_008800: N-acetylmuramoyl-L-alanine amidase [K01448; EC 3.5.1.28]
- KDJ21_012570: N-acetylmuramoyl-L-alanine amidase [K01448; EC 3.5.1.28]
- KDJ21_013960: L,D-transpeptidase [K19236]
- KDJ21_022530: L,D-transpeptidase family protein [K19236]
- KDJ21_009680: trypsin-like peptidase domain-containing protein [K04771; EC 3.4.21.107]
- KDJ21_002205: efflux RND transporter permease subunit [K18138]
- KDJ21_023135: efflux RND transporter permease subunit [K18138]
